A KEGG organism pathway
Organism: Spirochaeta africana (Prokaryotes > Bacteria > Spirochaetota > Spirochaeta)
The steps and any description are KEGG's general ones. This genome's genes are matched to them by orthology.

[Interactions and regulation (reference wiring, genes placed by orthology)]
* Spiaf_1972 [ptsI] activates Spiaf_0520 [ptsH]/Spiaf_2668 [ptsH] by phosphorylation.
* Spiaf_1972 [ptsI] activates Spiaf_0683 [fruB]/Spiaf_0520 [ptsH]/Spiaf_2668 [ptsH] by phosphorylation.
* Spiaf_0683 [fruB]/Spiaf_0520 [ptsH]/Spiaf_2668 [ptsH] activates Spiaf_0685 [fruA] by phosphorylation.
* Spiaf_0684 [fruK] is linked to beta-D-Fructose 1,6-bisphosphate (relation type not given).
* Nitrogen is linked to Spiaf_0087 [ptsN]/Spiaf_2329 [ptsN] (relation type not given).

[Genes]
* Spiaf_1972: phosphoenolpyruvate-protein phosphotransferase [K08483; EC 2.7.3.9]
* Spiaf_0520: phosphotransferase system HPr (HPr) family protein [K02784]
* Spiaf_2668: phosphotransferase system HPr (HPr) family protein [K02784]
* Spiaf_0683: phosphotransferase system HPr (HPr) family protein [K23993; EC 2.7.3.9, 2.7.1.202]
* Spiaf_0685: PTS system, fructose-specific, IIB component/PTS system, fructose subfamily, IIC component [K02770; EC 2.7.1.202]
* Spiaf_0684: 1-phosphofructokinase [K00882; EC 2.7.1.56]
* Spiaf_1472: phosphoenolpyruvate-protein phosphotransferase [K08484; EC 2.7.3.9]
* Spiaf_0087: phosphotransferase system mannitol/fructose-specifc IIA component (Ntr-type) [K02806; EC 2.7.1.-]
* Spiaf_2329: phosphotransferase system mannitol/fructose-specifc IIA component (Ntr-type) [K02806; EC 2.7.1.-]

The pathway described above: Phosphotransferase system (PTS) - Spirochaeta africana
KEGG pathway sfc02060
Class: Environmental Information Processing > Membrane transport

The phosphoenolpyruvate (PEP)-dependent phosphotransferase system (PTS) is a major mechanism used by bacteria for uptake of carbohydrates, particularly hexoses, hexitols, and disaccharides, where the source of energy is from PEP. The PTS consists of two general components, enzyme I (EI) and histidine phosphocarrier protein (HPr), and of membrane-bound sugar specific permeases (enzymes II). Each enzyme II (EII) complex consists of one or two hydrophobic integral membrane domains (domains C and D) and two hydrophilic domains (domains A and B). EII complexes may exist as distinct proteins or as a single multidomain protein. The PTS catalyzes the uptake of carbohydrates and their conversion into their respective phosphoesters during transport. There are four successive phosphoryl transfers in the PTS. Initial autophosphorylation of EI, using PEP as a substrate, is followed by transfer of the phosphoryl group from EI to HPr. EIIA catalyzes the self-phosphoryl transfer from HPr after which the phosphoryl group is transferred to histidine or cysteine residues of EIIB. The sugar is transported through the membrane-bound EIIC and is phosphorylated by the appropriate sugar-specific EIIB.
